Organism: Schrenkiella parvula
Source: MapMan bin assignment (PLAZA 5.0)

Glutamine synthetase activities (6):
Sp1g35420, Sp3g15940, Sp5g21260, Sp6g27590, Sp7g04500, Sp7g06630

Glutamate synthase activities (3):
Sp4g23520 Sp6g15593 Sp6g38610

MapMan bin: Nutrient uptake > nitrogen assimilation > ammonium assimilation
Identifier: 25.1.4
Parent bin: Nutrient uptake > nitrogen assimilation
Child terms with annotated genes: Nutrient uptake > nitrogen assimilation > ammonium assimilation > glutamine synthetase activities (6); Nutrient uptake > nitrogen assimilation > ammonium assimilation > glutamate synthase activities (3)
